# Enzyme classification > EC_2 transferases

Organism: Lotus japonicus
Source: MapMan bin assignment (PLAZA 5.0)

Enzyme classification > EC_2 transferases > EC_2.1 transferase transferring one-carbon group (73):
- Lj2g0025623
- Lj2g0007282
- Lj2g0023518
- Lj2g0013648
- LjContig00141g0001851
- LjContig00047_ERROPOS266959g0006159
- Lj3g0004964
- Lj6g0011965
- Lj1g0002634
- LjContig00047_ERROPOS266959g0022553
- Lj2g0011919
- Lj1g0017728
- LjContig00141g0017803
- Lj1g0000693
- Lj4g0020933
- LjContig00141g0016231
- Lj1g0005657
- LjContig00141g0003577
- Lj2g0022441
- LjContig00141g0021943
- Lj5g0019285
- Lj5g0023660
- Lj6g0021195
- Lj3g0005376
- Lj1g0005914
- Lj1g0018107
- Lj3g0006231
- Lj1g0008642
- Lj6g0008550
- Lj3g0006795
- Lj5g0006893
- Lj3g0004260
- Lj3g0014911
- Lj4g0015741
- Lj3g0013456
- Lj3g0007129
- Lj6g0021872
- Lj1g0015189
- Lj1g0020610
- Lj5g0025120
- Lj1g0018569
- Lj1g0023343
- Lj1g0019594
- LjContig00416g0000764
- Lj1g0001434
- Lj3g0001306
- Lj4g0003737
- Lj2g0027476
- Lj2g0021022
- Lj1g0016223
- Lj3g0011109
- Lj1g0014975
- LjContig00141g0021303
- Lj2g0007736
- LjContig00047_ERROPOS266959g0000853
- Lj1g0006251
- Lj1g0009970
- Lj1g0006364
- Lj1g0012834
- Lj6g0005053
- Lj1g0023688
- LjContig00081g0002094
- Lj2g0007899
- Lj4g0014073
- Lj3g0025279
- Lj5g0006953
- LjContig00141g0007806
- Lj6g0004652
- LjContig00047_ERROPOS266959g0008100
- Lj4g0005566
- Lj4g0005897
- Lj2g0022818
- Lj5g0008275

Enzyme classification > EC_2 transferases > EC_2.2 transferase transferring aldehyde or ketonic group (1):
- Lj4g0020394

Enzyme classification > EC_2 transferases > EC_2.3 acyltransferase (65):
- Lj1g0000026
- Lj1g0000321
- Lj1g0003160
- Lj1g0003169
- Lj1g0003447
- Lj1g0006174
- Lj1g0006868
- Lj1g0006899
- Lj1g0006930
- Lj1g0007573
- Lj1g0008274
- Lj1g0009402
- Lj1g0015578
- Lj1g0017541
- Lj1g0021433
- Lj1g0022771
- Lj1g0023408
- Lj2g0003612
- Lj2g0010007
- Lj2g0010493
- Lj2g0011703
- Lj2g0022909
- Lj2g0024040
- Lj2g0025689
- Lj3g0013284
- Lj3g0013913
- Lj3g0014479
- Lj3g0019076
- Lj3g0022802
- Lj3g0022946
- Lj3g0024112
- Lj3g0026677
- Lj4g0001051
- Lj4g0002111
- Lj4g0002963
- Lj4g0003541
- Lj4g0004374
- Lj4g0004496
- Lj4g0006650
- Lj4g0010290
- Lj4g0013664
- Lj4g0022583
- Lj4g0025385
- Lj4g0027336
- Lj4g0027594
- Lj5g0002517
- Lj5g0006870
- Lj5g0010160
- Lj5g0013965
- Lj6g0002043
- Lj6g0003512
- Lj6g0004590
- Lj6g0005461
- Lj6g0007756
- Lj6g0009575
- Lj6g0009996
- Lj6g0010560
- Lj6g0011217
- Lj6g0012724
- Lj6g0017639
- Lj6g0021126
- Lj6g0025408
- LjContig00049g0007875
- LjContig00155g0008263
- LjContig00175g0003172

Enzyme classification > EC_2 transferases > EC_2.4 glycosyltransferase (186):
Lj1g0001290, Lj1g0001308, Lj1g0002177, Lj1g0004673, Lj1g0005210, Lj1g0005780, Lj1g0006975, Lj1g0008705, Lj1g0008953, Lj1g0010727, Lj1g0012127, Lj1g0013328, Lj1g0013724, Lj1g0014454, Lj1g0014779, Lj1g0015449, Lj1g0019313, Lj1g0019886, Lj1g0021530, Lj1g0022116, Lj1g0022600, Lj1g0022791, Lj1g0023388, Lj1g0023456, Lj1g0023617,
Lj1g0024198, Lj1g0025329, Lj1g0026479, Lj1g0027940, Lj1g0028203, Lj1g0028210, Lj2g0000617, Lj2g0001097, Lj2g0001562, Lj2g0002724, Lj2g0002776, Lj2g0003542, Lj2g0003891, Lj2g0003982, Lj2g0005034, Lj2g0005106, Lj2g0006909, Lj2g0008236, Lj2g0010755, Lj2g0013290, Lj2g0013349, Lj2g0014431, Lj2g0014752, Lj2g0015018, Lj2g0015377,
Lj2g0015735, Lj2g0015842, Lj2g0016960, Lj2g0018132, Lj2g0020746, Lj2g0022693, Lj2g0023889, Lj2g0024921, Lj2g0025604, Lj2g0027802, Lj3g0000963, Lj3g0001133, Lj3g0001202, Lj3g0001537, Lj3g0001866, Lj3g0003219, Lj3g0007604, Lj3g0008243, Lj3g0009085, Lj3g0009649, Lj3g0009650, Lj3g0010835, Lj3g0010922, Lj3g0011730, Lj3g0011767,
Lj3g0014016, Lj3g0014061, Lj3g0014322, Lj3g0015275, Lj3g0015683, Lj3g0015818, Lj3g0015854, Lj3g0016557, Lj3g0017247, Lj3g0018081, Lj3g0018701, Lj3g0019561, Lj3g0019691, Lj3g0021150, Lj3g0021326, Lj3g0021653, Lj3g0021766, Lj3g0023263, Lj3g0023543, Lj3g0023793, Lj3g0025611, Lj3g0025912, Lj3g0026060, Lj3g0027551, Lj3g0027724,
Lj3g0028182, Lj4g0000077, Lj4g0000540, Lj4g0000606, Lj4g0003135, Lj4g0007903, Lj4g0008143, Lj4g0008825, Lj4g0009329, Lj4g0009411, Lj4g0009437, Lj4g0009852, Lj4g0011175, Lj4g0012447, Lj4g0014071, Lj4g0017317, Lj4g0017744, Lj4g0018054, Lj4g0020319, Lj4g0022057, Lj4g0022296, Lj4g0022364, Lj4g0022445, Lj4g0023132, Lj4g0023590,
Lj4g0023686, Lj4g0026898, Lj5g0002260, Lj5g0003262, Lj5g0005135, Lj5g0005759, Lj5g0007021, Lj5g0008348, Lj5g0017041, Lj5g0020897, Lj5g0022632, Lj5g0024862, Lj6g0000750, Lj6g0001161, Lj6g0003166, Lj6g0005498, Lj6g0007802, Lj6g0009214, Lj6g0009330, Lj6g0010244, Lj6g0011264, Lj6g0012230, Lj6g0013052, Lj6g0015406, Lj6g0016434,
Lj6g0020408, Lj6g0021042, Lj6g0021874, Lj6g0022690, Lj6g0022800, Lj6g0024693, Lj6g0025451, Lj6g0025855, Lj6g0026517, Lj6g0026933, Lj6g0027105, Lj6g0027368, Lj6g0027498, LjContig00049g0002445, LjContig00049g0013787, LjContig00049g0025897, LjContig00081g0009728, LjContig00081g0023066, LjContig00081g0028042, LjContig00141g0005074, LjContig00141g0008391, LjContig00141g0012070, LjContig00141g0015477, LjContig00141g0016214, LjContig00155g0000309,
LjContig00155g0003088, LjContig00155g0005648, LjContig00155g0007092, LjContig00155g0013494, LjContig00155g0014724, LjContig00155g0015810, LjContig00155g0015949, LjContig00155g0020028, LjContig00310g0009268, LjContig00551g0013171, LjContig00564g0020916

Enzyme classification > EC_2 transferases > EC_2.5 transferase transferring alkyl or aryl group, other than methyl group (11):
Lj1g0007523 Lj1g0021222 Lj3g0004331 Lj3g0010027 Lj3g0015470 Lj4g0025645 Lj4g0027516 Lj5g0004376 Lj5g0008132 Lj5g0020605 Lj6g0020506

Enzyme classification > EC_2 transferases > EC_2.6 transferase transferring nitrogenous group (1):
Lj2g0003775

Enzyme classification > EC_2 transferases > EC_2.7 transferase transferring phosphorus-containing group (172):
Lj1g0016204, Lj3g0002176, Lj5g0027209, LjContig00081g0025762, Lj3g0026218, Lj2g0002591, Lj4g0017898, Lj5g0004113, Lj1g0020999, Lj1g0014514, Lj5g0001414, Lj3g0014096, Lj2g0019149, LjContig00141g0016544, Lj1g0011022, Lj1g0027712, Lj2g0022710, Lj3g0023389, LjContig00081g0020094, Lj1g0009038, Lj3g0013300, Lj1g0025898, Lj6g0006936, Lj2g0014430, Lj2g0017462,
Lj6g0013953, Lj3g0023687, Lj1g0021785, Lj4g0025949, Lj3g0010819, Lj3g0001144, Lj1g0010174, LjContig00564g0000671, Lj4g0027056, Lj6g0027928, Lj6g0020584, LjContig00482g0018987, Lj1g0005898, LjContig00098g0026457, Lj3g0026412, Lj5g0004763, Lj6g0008715, LjContig00141g0026140, LjContig00081g0019445, LjContig00141g0012388, Lj1g0008689, Lj6g0026888, Lj6g0027677, Lj3g0009932, Lj4g0023526,
Lj4g0028247, Lj3g0003444, Lj2g0003270, Lj4g0003762, Lj3g0010399, Lj2g0002173, Lj1g0001289, Lj1g0021402, Lj1g0022881, Lj2g0017206, Lj6g0020794, Lj5g0009788, Lj5g0011874, Lj1g0013814, Lj5g0008090, Lj3g0020849, Lj1g0017540, Lj1g0025807, Lj3g0016242, Lj1g0017918, Lj3g0024171, Lj5g0003818, LjContig00081g0007556, Lj6g0022762, Lj3g0010094,
Lj1g0026948, Lj3g0022170, Lj1g0005057, Lj1g0008151, Lj2g0026861, Lj4g0008695, Lj5g0020162, Lj1g0003526, Lj1g0006911, Lj5g0009114, Lj1g0024749, LjContig00482g0007595, Lj4g0002061, Lj1g0010682, Lj1g0012124, Lj4g0025435, Lj3g0000681, Lj3g0024806, Lj2g0016363, Lj1g0015877, Lj6g0014438, Lj6g0005506, Lj2g0006297, Lj6g0000115, Lj6g0002317,
Lj3g0016362, Lj6g0021794, Lj1g0019881, Lj3g0021524, Lj3g0000242, Lj1g0019701, Lj1g0022589, Lj1g0021096, Lj4g0019925, Lj6g0010615, Lj4g0024526, Lj1g0022954, Lj1g0026892, LjContig00081g0024508, Lj3g0024472, Lj1g0024095, Lj1g0017940, Lj1g0005526, Lj6g0027465, Lj4g0022617, Lj2g0018155, Lj2g0023102, Lj2g0020552, Lj2g0011814, Lj3g0017491,
Lj3g0006871, Lj1g0010224, Lj2g0025204, Lj3g0000840, Lj2g0001753, Lj5g0002346, Lj1g0024257, Lj3g0011229, Lj5g0018993, Lj1g0019474, Lj6g0023653, Lj2g0017271, Lj5g0008006, LjContig00141g0002789, Lj1g0014811, Lj2g0012081, Lj4g0026044, Lj4g0022956, Lj1g0004097, Lj5g0009067, Lj6g0023202, LjContig00141g0028023, Lj2g0004760, Lj5g0003528, Lj1g0004357,
Lj5g0015762, Lj5g0021102, Lj1g0013427, Lj5g0000278, Lj1g0003345, Lj3g0019900, Lj4g0015496, Lj4g0019663, Lj2g0021033, Lj1g0001969, Lj2g0026679, Lj1g0025182, Lj4g0019254, Lj1g0021652, Lj3g0008751, Lj3g0026827, Lj2g0006201, Lj1g0025742, Lj4g0016886, Lj1g0013706, Lj4g0016873, Lj3g0013145

Enzyme classification > EC_2 transferases > EC_2.8 transferase transferring sulfur-containing group (8):
- Lj4g0010232
- Lj5g0003140
- Lj3g0007653
- Lj3g0006720
- Lj3g0008718
- Lj3g0019482
- Lj3g0001378
- Lj3g0019796

Identifier: 50.2
Parent bin: Enzyme classification
Child terms with annotated genes: Enzyme classification > EC_2 transferases > EC_2.1 transferase transferring one-carbon group (73); Enzyme classification > EC_2 transferases > EC_2.2 transferase transferring aldehyde or ketonic group (1); Enzyme classification > EC_2 transferases > EC_2.3 acyltransferase (65); Enzyme classification > EC_2 transferases > EC_2.4 glycosyltransferase (186); Enzyme classification > EC_2 transferases > EC_2.5 transferase transferring alkyl or aryl group, other than methyl group (11); Enzyme classification > EC_2 transferases > EC_2.6 transferase transferring nitrogenous group (1); Enzyme classification > EC_2 transferases > EC_2.7 transferase transferring phosphorus-containing group (172); Enzyme classification > EC_2 transferases > EC_2.8 transferase transferring sulfur-containing group (8)
